TRNA-queuosine biosynthesis in Rivibacter subsaxonicus

Class: tRNA modification. Proteins placed by automatic annotation (unreviewed entries).

Member: preQ1 synthase (EC 1.7.1.13). Genes: queF (EV670_3169, A0A4V2FSB1)
  7-aminomethyl-7-carbaguanine + 2 NADP(+) = 7-cyano-7-carbaguanine + 2 NADPH + 3 H(+) [RHEA:13409]
Member: tRNA-guanosine(34) preQ1 transglycosylase (EC 2.4.2.29). Genes: tgt (EV670_1515, A0A4Q7VVT7)
  7-aminomethyl-7-carbaguanine + guanosine(34) in tRNA = 7-aminomethyl-7-carbaguanosine(34) in tRNA + guanine [RHEA:24104]
Member: S-adenosylmethionine:tRNA ribosyltransferase-isomerase (EC 2.4.99.17). Genes: queA (EV670_1520, A0A4Q7VVU9)
  7-aminomethyl-7-carbaguanosine(34) in tRNA + S-adenosyl-L-methionine = epoxyqueuosine(34) in tRNA + adenine + L-methionine + 2 H(+) [RHEA:32155]
Member: epoxyqueuosine reductase (EC 1.17.99.6). Genes: queG (EV670_3461, A0A4Q7V9U7)
  epoxyqueuosine(34) in tRNA + AH2 = queuosine(34) in tRNA + A + H2O [RHEA:32159]
